Organism: Sphingobium indicum UT26S, genome GCF_000091125.1 (Alphaproteobacteria); 1 of 11 orthologous groups of one pathway present.

- EccA, AAA family ATPase, includes type VII secretion system ATPase EccA (COG1223): SJA_RS01935 (WP_013039023.1, 336 aa)
Not found in this genome: EccB (COG6049), EccC (COG6062), EccE (COG6050), EspE (COG6052), EspF (COG6053), EspG (COG6054), EspH (COG6055), EspJ (COG6056), EspK (COG6057), EssA (COG6051)

Pathway or system: Type VII secretion system.
